# Porphyrin metabolism - Rufibacter radiotolerans
KEGG pathway ruf00860
Organism: Rufibacter radiotolerans (Prokaryotes > Bacteria > Bacteroidota > Rufibacter)
Derived from the reference map by orthology, which does not show that the pathway is active here.
Class: Metabolism > Metabolism of cofactors and vitamins

Porphyrins are a group of chemical compounds with the backbone ring structure consisting of four linked pyrrole units. Metal complexes of porphyrins, as well as those of corrinoids with the one-carbon shorter ring structure, play important biological roles. They include iron-containing heme, magnesium-containing chlorophyll, nickel-containing coenzyme F430 and cobalt-containing cobamide (such as vitamin B12 coenzyme) as shown in this map.

Heme biosynthesis, plants and bacteria, glutamate => heme (module M00121, complete in this genome):
1) L-Glutamate => L-Glutamyl-tRNA(Glu). tRNA(Glu) + L-Glutamate + ATP <=> L-Glutamyl-tRNA(Glu) + Diphosphate + AMP (R05578, EC 6.1.1.17). Catalysed by glutamyl-tRNA synthetase: TH63_17480.
2) L-Glutamyl-tRNA(Glu) => (S)-4-Amino-5-oxopentanoate. L-Glutamyl-tRNA(Glu) + NADPH + H+ <=> (S)-4-Amino-5-oxopentanoate + tRNA(Glu) + NADP+ (R04109, EC 1.2.1.70). Catalysed by glutamyl-tRNA reductase: TH63_16960, TH63_04775.
3) (S)-4-Amino-5-oxopentanoate => 5-Aminolevulinate. 5-Aminolevulinate <=> (S)-4-Amino-5-oxopentanoate (R02272, EC 5.4.3.8). Catalysed by glutamate-1-semialdehyde 2,1-aminomutase: TH63_05700.
4) 5-Aminolevulinate => Porphobilinogen. 2 5-Aminolevulinate <=> Porphobilinogen + 2 H2O (R00036, EC 4.2.1.24). Catalysed by porphobilinogen synthase: TH63_15855.
5) Porphobilinogen => Hydroxymethylbilane. 4 Porphobilinogen + H2O <=> Hydroxymethylbilane + 4 Ammonia (R00084, EC 2.5.1.61). Catalysed by hydroxymethylbilane synthase: TH63_02295.
6) Hydroxymethylbilane => Uroporphyrinogen III. Hydroxymethylbilane <=> Uroporphyrinogen III + H2O (R03165, EC 4.2.1.75). Catalysed by uroporphyrinogen-III synthase: TH63_18820.
7) Uroporphyrinogen III => Coproporphyrinogen III. Uroporphyrinogen III <=> Coproporphyrinogen III + 4 CO2 (R03197, EC 4.1.1.37). Catalysed by uroporphyrinogen decarboxylase: hemE (TH63_03185).
8) Coproporphyrinogen III => Protoporphyrinogen IX. Coproporphyrinogen III + Oxygen <=> Protoporphyrinogen IX + 2 CO2 + 2 H2O (R03220, EC 1.3.3.3). Catalysed by coproporphyrinogen III oxidase: TH63_07385. Alternatively: Coproporphyrinogen III + 2 S-Adenosyl-L-methionine <=> Protoporphyrinogen IX + 2 CO2 + 2 L-Methionine + 2 5'-Deoxyadenosine (R06895, EC 1.3.98.3). Catalysed by oxygen-independent coproporphyrinogen III oxidase: TH63_15885.
9) Protoporphyrinogen IX => Protoporphyrin. Protoporphyrinogen IX + 3 Oxygen <=> Protoporphyrin + 3 Hydrogen peroxide (R03222, EC 1.3.3.4). Catalysed by protoporphyrinogen/coproporphyrinogen III oxidase: TH63_11170. Alternatively: Protoporphyrinogen IX + 3 Acceptor <=> Protoporphyrin + 3 Reduced acceptor (R12605, EC 1.3.99.-). Catalysed by protoporphyrinogen IX oxidase: TH63_15880.
10) Protoporphyrin => Heme. Protoporphyrin + Fe2+ <=> Heme + 2 H+ (R00310, EC 4.98.1.1). Catalysed by protoporphyrin/coproporphyrin ferrochelatase: TH63_19255.

Heme biosynthesis, bacteria, glutamyl-tRNA => coproporphyrin III => heme (module M00926, partly present):
1) L-Glutamyl-tRNA(Glu) => (S)-4-Amino-5-oxopentanoate. Reaction R04109 (TH63_16960, TH63_04775), as in step 2 of module M00121.
2) (S)-4-Amino-5-oxopentanoate => 5-Aminolevulinate. Reaction R02272 (TH63_05700), as in step 3 of module M00121.
3) 5-Aminolevulinate => Porphobilinogen. Reaction R00036 (TH63_15855), as in step 4 of module M00121.
4) Porphobilinogen => Hydroxymethylbilane. Reaction R00084 (TH63_02295), as in step 5 of module M00121.
5) Hydroxymethylbilane => Uroporphyrinogen III. Reaction R03165 (TH63_18820), as in step 6 of module M00121.
6) Uroporphyrinogen III => Coproporphyrinogen III. Reaction R03197 (hemE), as in step 7 of module M00121.
7) Coproporphyrinogen III => Coproporphyrin III. Coproporphyrinogen III + 3 Oxygen <=> Coproporphyrin III + 3 Hydrogen peroxide (R04178, EC 1.3.3.15). Catalysed by protoporphyrinogen/coproporphyrinogen III oxidase: TH63_11170.
8) Coproporphyrin III => Fe-coproporphyrin III. Fe-coproporphyrin III + 2 H+ <=> Coproporphyrin III + Fe2+ (R11329, EC 4.99.1.9). Catalysed by protoporphyrin/coproporphyrin ferrochelatase: TH63_19255.
9) Fe-coproporphyrin III => Heme. Reaction R11522. No gene is listed for this step.

Further reactions:
Uroporphyrinogen III => Precorrin 2. 2 S-Adenosyl-L-methionine + Uroporphyrinogen III <=> 2 S-Adenosyl-L-homocysteine + Precorrin 2 (R03194, EC 2.1.1.107). Catalysed by uroporphyrin-III C-methyltransferase: TH63_14055.
Cob(II)yrinate a,c diamide => Adenosyl cobyrinate a,c diamide. 2 ATP + 2 Cob(II)yrinate a,c diamide + [Reduced NADPH---hemoprotein reductase] <=> 2 Triphosphate + 2 Adenosyl cobyrinate a,c diamide + [Oxidized NADPH---hemoprotein reductase] (R12184, EC 2.5.1.17). Catalysed by cob(I)alamin adenosyltransferase: TH63_12335.
Cob(I)yrinate a,c diamide => Adenosyl cobyrinate a,c diamide. Cob(I)yrinate a,c diamide + ATP <=> Adenosyl cobyrinate a,c diamide + Triphosphate (R05220, EC 2.5.1.17). Catalysed by cob(I)alamin adenosyltransferase: TH63_12335.
Uroporphyrinogen I => Coproporphyrinogen I. Uroporphyrinogen I <=> Coproporphyrinogen I + 4 CO2 (R04972, EC 4.1.1.37). Catalysed by uroporphyrinogen decarboxylase: hemE.
Protoporphyrin => Magnesium protoporphyrin. ATP + Protoporphyrin + Magnesium cation + H2O <=> ADP + Orthophosphate + Magnesium protoporphyrin + 2 H+ (R03877, EC 6.6.1.1). Catalysed by magnesium chelatase subunit I: TH63_12645.
Heme => Heme O. Heme + H2O + trans,trans-Farnesyl diphosphate <=> Heme O + Diphosphate (R07411, EC 2.5.1.141). Catalysed by heme o synthase: TH63_11345.
Heme O => Heme A. Heme O + H2O + 2 Acceptor <=> Heme A + 2 Reduced acceptor (R07412, EC 1.17.99.9). Catalysed by heme a synthase: TH63_11350, TH63_05415.
Cob(I)alamin => Cobamide coenzyme. ATP + Cob(I)alamin <=> Triphosphate + Cobamide coenzyme (R01492, EC 2.5.1.17). Catalysed by cob(I)alamin adenosyltransferase: TH63_12335.
Cobinamide => Adenosyl cobinamide. ATP + Cobinamide <=> Triphosphate + Adenosyl cobinamide (R07268, EC 2.5.1.17). Catalysed by cob(I)alamin adenosyltransferase: TH63_12335.

Compounds on the reference map, across all species:
L-Glutamate; Heme; Glycine; L-Threonine; Cobamide coenzyme; 5-Aminolevulinate; Bilirubin; Biliverdin; Cytochrome c; Cob(II)alamin; Siroheme; Cob(I)alamin; Porphobilinogen; Aquacob(III)alamin; Hydroxymethylbilane; Uroporphyrinogen III; Protoporphyrinogen IX; Hemoglobin; Chlorophyllide; Protoporphyrin; Precorrin 2; Uroporphyrin III; 4,5-Dioxopentanoate; Cyanocobalamin; Protochlorophyllide; L-Glutamyl-tRNA(Glu); Transferrin[Fe(II)]2; Dimethylbenzimidazole; Transferrin[Fe(III)]2; (R)-1-Aminopropan-2-ol; Coproporphyrinogen III; Aminoimidazole ribotide; Magnesium protoporphyrin; (S)-4-Amino-5-oxopentanoate; D-1-Aminopropan-2-ol O-phosphate; Magnesium protoporphyrin monomethyl ester; N1-(5-Phospho-alpha-D-ribosyl)-5,6-dimethylbenzimidazole; Chlorophyll a; Chlorophyll b; Uroporphyrinogen I; Uroporphyrin I; Coproporphyrinogen I; Coproporphyrin I; Coproporphyrin III; Precorrin 3A; Cobyrinate; Cobinamide; alpha-Ribazole; Coenzyme F430; Sirohydrochlorin; Apoferritin; Apotransferrin; Oxyhemoglobin; Myoglobin; Cytochrome a; Catalase; Peroxidase; (3Z)-Phycocyanobilin; Bilirubin beta-diglucuronide; L-Urobilinogen; I-Urobilinogen; D-Urobilinogen; L-Urobilin; Urobilin; D-Urobilin; Pheophytin a; Bacteriopheophytin; (3Z)-Phycoerythrobilin; (3Z)-Phytochromobilin; Precorrin 6Y; Precorrin 6X; Hydrogenobyrinate; Precorrin 3B; Precorrin 4; Precorrin 8X; Precorrin 5; Hydrogenobyrinate a,c diamide; Cob(II)yrinate a,c diamide; Cob(I)yrinate a,c diamide; Adenosyl cobyrinate a,c diamide; Adenosyl cobyrinate hexaamide; Adenosyl cobinamide; Adenosyl cobinamide phosphate; Adenosine-GDP-cobinamide; Bacteriochlorophyll a; Bacteriochlorophyll b; Cobalt-sirohydrochlorin; Cobalt-precorrin 4; Cobalt-precorrin 6; Cobalt-dihydro-precorrin 6; Cobalt-precorrin 8; 15,16-Dihydrobiliverdin; 13(1)-Hydroxy-magnesium-protoporphyrin IX 13-monomethyl ester; 13(1)-Oxo-magnesium-protoporphyrin IX 13-monomethyl ester; Divinylprotochlorophyllide; Divinyl chlorophyllide a; Divinylchlorophyll a; Zn-Bacteriochlorophyll a; L-Threonine O-3-phosphate; Fe2+; Fe3+; Heme A; Heme O; Cobalt-precorrin 5A; Cobalt-precorrin 5B; Cobalt-precorrin 7; 7(1)-Hydroxychlorophyllide a; Chlorophyllide b; Cobalt-factor III; Pheophorbide a; Red chlorophyll catabolite; Pyropheophorbide a; Primary fluorescent chlorophyll catabolite; 7(1)-Hydroxychlorophyll a; 3-Vinylbacteriochlorophyllide a; 3-Hydroxyethylbacteriochlorophyllide a; 3-Hydroxyethylchlorophyllide a; Bacteriochlorophyllide a; Bacteriochlorophyllide b; 8-Ethyl-12-methyl-3-vinylbacteriochlorophyllide d; Bacteriochlorophyllide d; Bacteriochlorophyllide c; Bacteriochlorophyll d; Bacteriochlorophyll c; Ferritin; 5-Oxo-delta-bilirubin; Geranylgeranyl bacteriochlorophyllide a; Fe-coproporphyrin III; 8,12-Diethyl-3-vinylbacteriochlorophyllide d; 12-Ethyl-8-propyl-3-vinylbacteriochlorophyllide d; 12-Ethyl-8-isobutyl-3-vinylbacteriochlorophyllide d; 8-Ethyl-12-methylbacteriochlorophyllide d; 8,12-Diethylbacteriochlorophyllide d; 12-Ethyl-8-propylbacteriochlorophyllide d; 12-Ethyl-8-isobutylbacteriochlorophyllide d; Geranylgeranyl bacteriochlorophyllide b; Nickel-sirohydrochlorin; Nickel-sirohydrochlorin a,c-diamide; 15,17(3)-Seco-F430-17(3)-acid; Bacteriochlorophyllide e; Biliverdin-IX-delta; Biliverdin-IX-beta; 5-Hydroxybenzimidazole; 12,18-Didecarboxysiroheme; Dihydro-heme d1; Heme d1; 5-Methoxybenzimidazole; 5-Methoxy-6-methylbenzimidazole

Modules complete in this genome:
Heme biosynthesis, plants and bacteria, glutamate => heme (M00121)

Related pathways:
Purine metabolism; Alanine, aspartate and glutamate metabolism; Glycine, serine and threonine metabolism; Riboflavin metabolism
